Reactions with no subsystem in Lactobacillus rennini DSM 20253
Subsystem of EMBL GEMs Lactobacillus rennini DSM 20253, a genome-scale metabolic model of Lactobacillus rennini DSM 20253. It holds 14 reactions and 10 genes.

1. Alcohol dehydrogenase (ethanol, NADP), EC 1.1.1.71
   Acetaldehyde + H+ + NADPH -> Ethanol + NADP+  (cytosol)
   Genes: WP_057874180.1

2. NAD(P)H-flavin oxidoreductase, EC 1.5.1.39
   Reduced FMN + NADP+ -> FMN + H+ + NADPH  (cytosol)
   Genes: WP_057874460.1

3. 3 hydroxyacyl CoA dehydrogenase  acetoacetyl CoA
   Acetoacetyl-CoA + H+ + NADH <-> NAD+ + S 3 Hydroxybutyryl CoA  (cytosol)
   Genes: WP_057873303.1

4. 3 hydroxyacyl CoA dehydratase  3 hydroxybutanoyl CoA
   S 3 Hydroxybutyryl CoA <-> Crotonoyl-CoA + H2O  (cytosol)

5. 2-hydroxyhepta-2,4-diene-1,7-dioate isomerase
   2-Hydroxyhepta-2-4-dienedioate <-> 2-Oxohept-3-ene-1,7-dioate  (cytosol)

6. Nicotinate phosphoribosyltransferase
   Nicotinate D-ribonucleotide + Diphosphate <-> H+ + Nicotinate + 5-Phospho-alpha-D-ribose 1-diphosphate  (cytosol)
   Genes: WP_057874100.1

7. Phosphoglycerate mutase, EC 5.4.2.12
   3-Phospho-D-glycerate <-> D-Glycerate 2-phosphate  (cytosol)
   Genes: WP_057874271.1

8. SCYSSL
   2 Reduced glutathione + S-Sulfo-L-cysteine <-> L-Cysteine + Oxidized glutathione + H+ + Sulfite  (cytosol)

9. Cysteine lyase (nadph)
   L-Cysteine + H+ + NADPH -> L-Alanine + Hydrogen sulfide + NADP+  (cytosol)
   Genes: WP_057874712.1

10. Biomass reaction
   0.000215957 10-Formyltetrahydrofolate + 0.497466 L-Alanine + 0.000215957 S-Adenosyl-L-methionine + 0.286451 L-Arginine + 0.233442 L-Asparagine + 0.233442 L-Aspartate + 52.4155 ATP + 0.00504062 Calcium + 0.00504062 Chloride + 0.000557809 CoA + 9.68419e-05 Co2+ + 0.129292 CTP + 0.000686609 Cu2+ + 0.0886878 L-Cysteine + 0.0253397 DATP + 0.0261638 DCTP + 0.0261638 DGTP + 0.0253397 DTTP + 0.000215957 FAD + 0.00650293 Fe2+ + 0.00756142 Fe3+ + 0.254849 L-Glutamine + 0.254849 L-Glutamate + 0.59329 Glycine + 0.208303 GTP + 47.0666 H2O + 0.0917461 L-Histidine + 0.281354 L-Isoleucine + 0.189029 Potassium + 0.436303 L-Leucine + 0.332324 L-Lysine + 0.148832 L-Methionine + 0.00840103 Magnesium + 0.000215957 5,10-Methylenetetrahydrofolate + 0.000669178 Mn2+ + 9.68419e-05 Menaquinol 8 + 0.00177318 NAD+ + 0.000432883 NADP+ + 0.179414 L-Phenylalanine + 0.214074 L-Proline + 0.000215957 Pyridoxal 5'-phosphate + 0.000215957 Riboflavin + 0.208977 L-Serine + 0.004201 Sulfate + 0.000215957 5,6,7,8-Tetrahydrofolate + 0.000215957 Thiamine diphosphate + 0.245675 L-Threonine + 0.0550478 L-Tryptophan + 0.133541 L-Tyrosine + 0.0968419 Undecaprenyl-diphospho-N-acetylmuramoyl-(N-acetylglucosamine)-L-ala-D-glu-meso-2,6-diaminopimeloyl-D-ala-D-ala + 0.139553 UTP + 0.409798 L-Valine + 0.000330231 Zinc -> 52.2462 ADP + 52.2462 H+ + 52.242 Phosphate + 0.749462 Diphosphate  (cytosol)

11. Ferredoxin : nadp reductase
   H+ + NADH + 2 NADP+ + Ferredoxin (reduced form 4:2) -> NAD+ + 2 NADPH + Ferredoxin (oxidized form 4:2)  (cytosol)
   Genes: WP_057873969.1

12. Pyruvate synthase
   CoA + Pyruvate + Ferredoxin (oxidized form 4:2) <-> Acetyl-CoA + CO2 + H+ + Ferredoxin (reduced form 4:2)  (cytosol)
   Genes: WP_057873968.1

13. Hydroxymethylglutaryl CoA synthase (ir), EC 2.3.3.10
   Acetoacetyl-CoA + Acetyl-CoA + H2O -> CoA + H+ + Hydroxymethylglutaryl CoA  (cytosol)
   Genes: WP_057872915.1

14. Hydroxymethylglutaryl CoA reductase (ir), EC 1.1.1.34
   2 H+ + 2 NADPH + Hydroxymethylglutaryl CoA -> CoA + 2 NADP+ + R Mevalonate  (cytosol)
   Genes: WP_057873335.1